# Pantothenate and CoA biosynthesis - Aquimarina besae
KEGG pathway abez00770
Organism: Aquimarina besae (Prokaryotes > Bacteria > Bacteroidota > Aquimarina)
Projected from a reference pathway through KEGG orthologs, so not all of it need apply to this organism.
Only part of this genome's gene assignments is listed here.
Class: Metabolism > Metabolism of cofactors and vitamins

Pantothenate biosynthesis, valine/L-aspartate => pantothenate (module M00119, partly present):
1. L-Valine <=> 3-Methyl-2-oxobutanoic acid. Reaction R01214.
2. 3-Methyl-2-oxobutanoic acid => 2-Dehydropantoate. 5,10-Methylenetetrahydrofolate + 3-Methyl-2-oxobutanoic acid + H2O <=> Tetrahydrofolate + 2-Dehydropantoate (R01226, EC 2.1.2.11). Catalysed by 3-methyl-2-oxobutanoate hydroxymethyltransferase: panB (ACE94K_18760).
3. 2-Dehydropantoate <=> (R)-Pantoate. Reaction R02472.
4. New starting compound: L-Aspartate => beta-Alanine. L-Aspartate <=> beta-Alanine + CO2 (R00489, EC 4.1.1.11). Catalysed by aspartate 1-decarboxylase: panD (ACE94K_02655).
5. (R)-Pantoate + beta-Alanine => Pantothenate. ATP + (R)-Pantoate + beta-Alanine <=> AMP + Diphosphate + Pantothenate (R02473, EC 6.3.2.1). Catalysed by pantoate--beta-alanine ligase: panC (ACE94K_02650).

Further reactions:
Pantetheine 4'-phosphate <=> Dephospho-CoA. ATP + Pantetheine 4'-phosphate <=> Diphosphate + Dephospho-CoA (R03035, EC 2.7.7.3). Catalysed by pantetheine-phosphate adenylyltransferase: coaD (ACE94K_21440).
Pyruvate => (S)-2-Acetolactate. (S)-2-Acetolactate + CO2 <=> 2 Pyruvate (R00226, EC 2.2.1.6). Catalysed by acetolactate synthase I/III small subunit: ilvN (ACE94K_19140).
(S)-2-Acetolactate => (R)-2,3-Dihydroxy-3-methylbutanoate. (R)-2,3-Dihydroxy-3-methylbutanoate + NADP+ <=> (S)-2-Acetolactate + NADPH + H+ (R04439, EC 1.1.1.86). Catalysed by ketol-acid reductoisomerase: ilvC (ACE94K_19135).
(R)-2,3-Dihydroxy-3-methylbutanoate => 3-Methyl-2-oxobutanoic acid. (R)-2,3-Dihydroxy-3-methylbutanoate <=> 3-Methyl-2-oxobutanoic acid + H2O (R04441, EC 4.2.1.9). Catalysed by dihydroxy-acid dehydratase: ilvD (ACE94K_19150).

Modules complete in this genome:
Valine/isoleucine biosynthesis, pyruvate => valine / 2-oxobutanoate => isoleucine (M00019)
Coenzyme A biosynthesis, pantothenate => CoA (M00120)
